Organism: Manihot esculenta
Source: PlantRegMap (part 4 of 4)
Method: promoter scan with the factor's binding motif, no further support

Genes with the motif in their promoter, continued:
Manes.15G017100, Manes.04G094000, Manes.15G139900, Manes.05G077800, Manes.04G090600, Manes.02G162600, Manes.01G129600, Manes.08G139300, Manes.15G083800, Manes.17G046200, Manes.14G126600, Manes.14G058100, Manes.18G125500, Manes.05G104600, Manes.01G003500, Manes.04G117600, Manes.14G112800, Manes.13G029300, Manes.01G136900, Manes.02G191100, Manes.S104800, Manes.16G034000, Manes.03G000500, Manes.02G082900, Manes.12G029000,
Manes.09G072900, Manes.04G129100, Manes.15G002800, Manes.14G019400, Manes.02G134500, Manes.01G034300, Manes.03G094900, Manes.09G097900, Manes.S086200, Manes.14G025700, Manes.15G167300, Manes.07G008400, Manes.07G056300, Manes.07G136600, Manes.17G098700, Manes.12G151600, Manes.09G135600, Manes.14G001600, Manes.S022200, Manes.01G151700, Manes.02G153400, Manes.02G016600, Manes.13G017400, Manes.17G051400, Manes.18G015900,
Manes.04G035000, Manes.01G249000, Manes.06G169600, Manes.02G018800, Manes.04G004600, Manes.12G139500, Manes.15G107300, Manes.11G117800, Manes.15G127300, Manes.11G036800, Manes.08G023500, Manes.13G054900, Manes.09G146300, Manes.15G105600, Manes.02G106400, Manes.15G118600, Manes.02G134700, Manes.07G046600, Manes.01G051700, Manes.17G105400, Manes.18G027300, Manes.03G011200, Manes.18G077800, Manes.10G057700, Manes.11G160800,
Manes.05G125600, Manes.01G128600, Manes.01G259100, Manes.02G100900, Manes.09G014400, Manes.18G003100, Manes.13G100900, Manes.S025300, Manes.16G107800, Manes.07G092800, Manes.04G053900, Manes.15G005500, Manes.09G114500, Manes.15G109000, Manes.15G123500, Manes.11G158600, Manes.15G164300, Manes.03G105700, Manes.02G166500, Manes.02G017200, Manes.S044700, Manes.14G107400, Manes.05G027200, Manes.08G020100, Manes.05G121900,
Manes.02G036100, Manes.08G057300, Manes.07G021000, Manes.S016500, Manes.02G208400, Manes.01G019100, Manes.07G068000, Manes.16G059000, Manes.03G091500, Manes.17G015600, Manes.01G200800, Manes.16G086200, Manes.15G088200, Manes.10G093000, Manes.10G027200, Manes.16G000800, Manes.11G053300, Manes.05G188100, Manes.14G161600, Manes.08G019600, Manes.17G034900, Manes.11G165000, Manes.16G062600, Manes.14G082900, Manes.06G063700,
Manes.09G119100, Manes.01G136600, Manes.09G015000, Manes.05G205100, Manes.14G166500, Manes.13G060900, Manes.01G121300, Manes.04G139500, Manes.02G136400, Manes.10G052700, Manes.05G117700, Manes.15G042300, Manes.01G054300, Manes.17G085900, Manes.09G123500, Manes.S079400, Manes.14G036300, Manes.08G018300, Manes.15G010100, Manes.11G156400, Manes.10G066100, Manes.10G115200, Manes.06G018000, Manes.04G059400, Manes.01G009400,
Manes.04G017700, Manes.09G161000, Manes.11G108900, Manes.01G141200, Manes.01G245300, Manes.S025200, Manes.11G131200, Manes.13G059200, Manes.14G036700, Manes.04G039300, Manes.01G264700, Manes.16G011900, Manes.10G040600, Manes.S066100, Manes.S110700, Manes.17G034500, Manes.14G142100, Manes.01G001800, Manes.11G153900, Manes.13G047200, Manes.12G140800, Manes.07G079000, Manes.18G042700, Manes.08G021700, Manes.06G129200,
Manes.18G061700, Manes.15G026700, Manes.04G144900, Manes.09G170800, Manes.S037900, Manes.02G135000, Manes.01G273500, Manes.01G216100, Manes.12G110100, Manes.03G195600, Manes.14G093000, Manes.15G129100, Manes.02G189700, Manes.03G197900, Manes.09G041600, Manes.10G042900, Manes.13G102800, Manes.01G259400, Manes.01G048600, Manes.14G169700, Manes.02G069000, Manes.11G042700, Manes.12G106400, Manes.15G160800, Manes.18G048900,
Manes.14G039600, Manes.11G138100, Manes.05G145600, Manes.02G035100, Manes.02G074700, Manes.03G034800, Manes.11G076000, Manes.17G109400, Manes.07G068200, Manes.11G159700, Manes.04G032300, Manes.11G131900, Manes.02G115700, Manes.15G184500, Manes.05G093100, Manes.11G024100, Manes.02G107800, Manes.06G028900, Manes.05G196600, Manes.09G093300, Manes.10G052800, Manes.13G031300, Manes.08G114300, Manes.09G010200, Manes.07G138600,
Manes.03G067700, Manes.05G110600, Manes.07G083900, Manes.03G016100, Manes.11G147300, Manes.12G082700, Manes.15G031400, Manes.02G207400, Manes.10G112300, Manes.12G085800, Manes.05G062400, Manes.10G000300, Manes.17G035500, Manes.04G065400, Manes.07G115400, Manes.13G123200, Manes.01G258200, Manes.13G128000, Manes.07G125200, Manes.08G103100, Manes.12G067400, Manes.S020500, Manes.08G172100, Manes.06G087600, Manes.14G129300,
Manes.04G047900, Manes.09G140600, Manes.18G051400, Manes.02G127100, Manes.14G015900, Manes.11G085000, Manes.08G007800, Manes.08G071900, Manes.12G095000, Manes.08G043600, Manes.16G122900, Manes.16G045700, Manes.17G076600, Manes.05G157100, Manes.05G041800, Manes.12G064400, Manes.01G022000, Manes.14G099000, Manes.13G101900, Manes.08G095700, Manes.03G052600, Manes.12G107800, Manes.05G020100, Manes.03G116900, Manes.13G155600,
Manes.11G081400, Manes.02G201700, Manes.06G035600, Manes.02G224100, Manes.02G088400, Manes.13G059300, Manes.06G111600, Manes.05G191100, Manes.04G034800, Manes.07G132100, Manes.17G103200, Manes.12G120700, Manes.18G111600, Manes.09G007400, Manes.09G085800, Manes.10G139600, Manes.14G083400, Manes.02G135300, Manes.02G004900, Manes.17G104400, Manes.15G015700, Manes.04G157700, Manes.08G044800, Manes.05G051900, Manes.05G056700,
Manes.14G133700, Manes.03G052900, Manes.16G084700, Manes.10G049500, Manes.10G030600, Manes.16G054000, Manes.03G196800, Manes.06G022100, Manes.06G125700, Manes.14G071400, Manes.03G191400, Manes.09G164600, Manes.05G134900, Manes.09G114600, Manes.13G088100, Manes.01G017000, Manes.04G076200, Manes.15G086600, Manes.03G164600, Manes.06G134400, Manes.12G114800, Manes.12G004000, Manes.10G091500, Manes.11G048700, Manes.15G165700,
Manes.14G113400, Manes.06G046800, Manes.16G030500, Manes.05G155200, Manes.14G006300, Manes.08G004400, Manes.15G001300, Manes.18G104300, Manes.01G097700, Manes.06G112600, Manes.05G189600, Manes.13G001800, Manes.03G173200, Manes.09G010600, Manes.01G092000, Manes.04G096200, Manes.15G105200, Manes.13G000600, Manes.02G165100, Manes.04G004500, Manes.18G004600, Manes.11G060300, Manes.08G174400, Manes.04G056300, Manes.16G015400,
Manes.S098200, Manes.13G053000, Manes.09G174600, Manes.02G209800, Manes.01G134100, Manes.03G004400, Manes.03G001900, Manes.11G097100, Manes.10G031800, Manes.16G124800, Manes.02G213400, Manes.05G169600, Manes.08G093600, Manes.01G162900, Manes.10G066700, Manes.02G031300, Manes.18G144300, Manes.10G038400, Manes.17G013600, Manes.10G064900, Manes.18G021100, Manes.18G077200, Manes.02G206700, Manes.04G095200, Manes.03G023900,
Manes.12G045500, Manes.12G101000, Manes.06G051000, Manes.07G085400, Manes.01G152500, Manes.01G176000, Manes.14G128700, Manes.01G205400, Manes.09G183900, Manes.05G011300, Manes.03G019600, Manes.10G063900, Manes.12G030100, Manes.09G102800, Manes.12G118600, Manes.12G066400, Manes.15G162200, Manes.02G035400, Manes.12G034100, Manes.02G082000, Manes.01G196400, Manes.04G139300, Manes.01G187400, Manes.05G184200, Manes.S066700,
Manes.15G068300, Manes.08G158000, Manes.17G079300, Manes.06G127000, Manes.04G050000, Manes.15G134500, Manes.06G069600, Manes.01G195200, Manes.01G021100, Manes.05G027900, Manes.08G134500, Manes.05G191400, Manes.15G123700, Manes.11G139600, Manes.12G092800, Manes.18G118600, Manes.05G160900, Manes.13G029000, Manes.04G142200, Manes.06G063800, Manes.01G214300, Manes.01G047900, Manes.01G069900, Manes.02G051000, Manes.03G062300,
Manes.06G139400, Manes.08G123100, Manes.02G039000, Manes.06G127100, Manes.18G011200, Manes.18G145600, Manes.08G062900, Manes.03G189600, Manes.14G117400, Manes.05G180900, Manes.03G034600, Manes.11G052000, Manes.14G024500, Manes.16G118200, Manes.05G177400, Manes.06G015800, Manes.07G096500, Manes.15G123200, Manes.06G166400, Manes.13G094400, Manes.02G203800, Manes.06G107700, Manes.08G151800, Manes.09G015600, Manes.17G097800,
Manes.09G009600, Manes.17G085300, Manes.15G168400, Manes.17G049900, Manes.15G000300, Manes.01G038100, Manes.13G030800, Manes.01G139600, Manes.16G047700, Manes.05G203400, Manes.07G110800, Manes.13G129700, Manes.15G002900, Manes.02G046700, Manes.15G019200, Manes.03G090600, Manes.12G143600, Manes.11G058100, Manes.08G092300, Manes.09G107100, Manes.05G110100, Manes.08G104100, Manes.13G019500, Manes.13G094600, Manes.05G028200,
Manes.03G097200, Manes.16G058200, Manes.01G099500, Manes.01G251500, Manes.05G047200, Manes.14G029200, Manes.04G104500, Manes.08G031400, Manes.06G114200, Manes.09G116700, Manes.S063700, Manes.14G173900, Manes.01G057100, Manes.15G168200, Manes.15G022200, Manes.04G026700, Manes.16G057100, Manes.15G067600, Manes.06G085100, Manes.01G017500, Manes.05G077900, Manes.05G153900, Manes.03G041000, Manes.13G068300, Manes.09G111300,
Manes.07G087700, Manes.05G134600, Manes.15G133400, Manes.02G206100, Manes.10G131900, Manes.01G275100, Manes.02G189000, Manes.08G032900, Manes.07G084100, Manes.04G053600, Manes.14G032800, Manes.07G083500, Manes.09G166500, Manes.11G020100, Manes.07G128600, Manes.13G150200, Manes.02G056400, Manes.09G092100, Manes.03G013500, Manes.11G116300, Manes.15G140100, Manes.10G141600, Manes.01G065100, Manes.09G133100, Manes.13G106400,
Manes.09G173000, Manes.06G126900, Manes.14G007700, Manes.01G121900, Manes.12G050400, Manes.14G132600, Manes.12G038500, Manes.02G195500, Manes.15G096900, Manes.18G109000, Manes.05G195900, Manes.18G101000, Manes.14G123900, Manes.05G044200, Manes.10G125400, Manes.14G031800, Manes.15G069200, Manes.10G144900, Manes.11G002200, Manes.04G162100, Manes.04G013700, Manes.11G006900, Manes.01G265800, Manes.03G198900, Manes.04G140900,
Manes.07G135200, Manes.10G110100, Manes.07G088100, Manes.08G060200, Manes.06G037300, Manes.03G020800, Manes.06G014800, Manes.11G019800, Manes.15G110000, Manes.16G090400, Manes.09G098600, Manes.01G105700, Manes.08G100900, Manes.13G028600, Manes.07G063300, Manes.06G002100, Manes.10G064400, Manes.15G075400, Manes.01G180800, Manes.12G082800, Manes.07G092400, Manes.09G010900, Manes.09G037300, Manes.04G165400, Manes.13G075300,
Manes.09G062400, Manes.03G158300, Manes.01G055700, Manes.15G137500, Manes.14G103700, Manes.09G057300, Manes.08G159000, Manes.11G077000, Manes.11G142000, Manes.12G013100, Manes.17G039300, Manes.02G077400, Manes.08G097800, Manes.05G020500, Manes.02G035200, Manes.14G018700, Manes.13G072300, Manes.09G024500, Manes.14G131300, Manes.16G035600, Manes.15G110500, Manes.05G086500, Manes.13G021200, Manes.01G231800, Manes.13G038400,
Manes.10G023600, Manes.01G063600, Manes.S002800, Manes.02G045200, Manes.03G044000, Manes.17G029700, Manes.03G125200, Manes.13G078300, Manes.01G139500, Manes.01G032400, Manes.03G014300, Manes.S095700, Manes.17G020000, Manes.16G068600, Manes.03G178400, Manes.14G048700, Manes.15G174500, Manes.10G049300, Manes.05G138500, Manes.15G051000, Manes.06G081000, Manes.17G029000, Manes.09G177800, Manes.05G029300, Manes.09G006200,
Manes.02G102100, Manes.05G145800, Manes.01G008700, Manes.05G083600, Manes.06G142400, Manes.06G098400, Manes.03G052300, Manes.01G059100, Manes.01G141800, Manes.S038700, Manes.06G116500, Manes.12G121100, Manes.04G018500, Manes.09G154300, Manes.01G048300, Manes.02G133000, Manes.12G115400, Manes.01G050600, Manes.07G074000, Manes.S004600, Manes.14G039000, Manes.03G207400, Manes.15G164100, Manes.18G003800, Manes.15G000800,
Manes.12G138800, Manes.01G263800, Manes.08G050200, Manes.06G009200, Manes.18G081700, Manes.15G118000, Manes.13G044800, Manes.06G013100, Manes.10G063700, Manes.17G058200, Manes.08G078500, Manes.17G007000, Manes.02G129300, Manes.10G075900, Manes.11G094000, Manes.03G053900, Manes.17G067200, Manes.06G136000, Manes.07G056400, Manes.02G073600, Manes.05G002300, Manes.10G005300, Manes.16G051800, Manes.18G144200, Manes.14G096600,
Manes.08G040300, Manes.18G004000, Manes.16G097200, Manes.10G112500, Manes.04G069400, Manes.10G076400, Manes.15G068100, Manes.02G021900, Manes.15G101500, Manes.14G008100, Manes.17G066400, Manes.01G052700, Manes.09G073200, Manes.18G064700, Manes.05G093700, Manes.14G115700, Manes.18G041400, Manes.02G227200, Manes.14G043000, Manes.01G006200, Manes.01G040200, Manes.11G153000, Manes.10G117600, Manes.05G116600, Manes.08G007400,
Manes.17G122100, Manes.02G114000, Manes.01G205300, Manes.14G173800, Manes.02G119200, Manes.08G074400, Manes.06G026400, Manes.S038600, Manes.13G107400, Manes.13G040000, Manes.18G096900, Manes.12G112800, Manes.09G109700, Manes.16G117900, Manes.14G129600, Manes.06G132300, Manes.05G111900, Manes.01G033700, Manes.08G145000, Manes.11G132700, Manes.12G109500, Manes.08G100500, Manes.11G023300, Manes.03G028400, Manes.12G034400,
Manes.13G005100, Manes.01G183500, Manes.01G097200, Manes.13G010900, Manes.09G117600, Manes.15G172100, Manes.18G083000, Manes.01G082600, Manes.16G039800, Manes.15G057700, Manes.02G016200, Manes.03G091700, Manes.04G124700, Manes.18G054300, Manes.12G077900, Manes.08G148200, Manes.13G133000, Manes.15G097500, Manes.18G113200, Manes.16G134300, Manes.05G075900, Manes.02G194500, Manes.05G085500, Manes.05G195800, Manes.05G177500,
Manes.11G019600, Manes.02G153600, Manes.01G249100, Manes.02G162900, Manes.05G002900, Manes.08G121300, Manes.16G095500, Manes.08G108500, Manes.02G126400, Manes.15G031900, Manes.18G040500, Manes.07G057300, Manes.07G117300, Manes.04G004100, Manes.02G023900, Manes.17G086800, Manes.16G128300, Manes.01G222600, Manes.06G055700, Manes.01G110700, Manes.12G127500, Manes.15G064700, Manes.02G017300, Manes.04G034600, Manes.08G046500,
Manes.11G029800, Manes.09G123300, Manes.09G154400, Manes.08G019700, Manes.18G097000, Manes.14G158300, Manes.13G067500, Manes.16G000100, Manes.01G057200, Manes.05G028000, Manes.15G166300, Manes.09G043100, Manes.01G051600, Manes.13G009500, Manes.07G012600, Manes.16G069100, Manes.11G095600, Manes.12G132500, Manes.16G100200, Manes.13G112900, Manes.09G118100, Manes.11G049300, Manes.09G052700, Manes.02G216200, Manes.11G036700,
Manes.10G108700, Manes.15G034400, Manes.11G145300, Manes.03G112700, Manes.12G114700, Manes.S096600, Manes.03G087900, Manes.06G157300, Manes.05G044700, Manes.18G042800, Manes.03G078400, Manes.11G133900, Manes.16G006300, Manes.08G136200, Manes.11G067200, Manes.01G182800, Manes.09G165000, Manes.02G140500, Manes.09G041900, Manes.05G096700, Manes.03G182400, Manes.02G217200, Manes.14G114400, Manes.13G018700, Manes.09G035500,
Manes.12G146300, Manes.17G015400, Manes.14G065200, Manes.13G149100, Manes.10G082800, Manes.18G040400, Manes.08G164300, Manes.07G129400, Manes.02G168200, Manes.06G030700, Manes.14G106400, Manes.05G114200, Manes.12G088400, Manes.17G001600, Manes.02G219800, Manes.03G025200, Manes.05G101900, Manes.05G083900, Manes.06G114100, Manes.03G039300, Manes.01G130300, Manes.13G054600, Manes.02G216100, Manes.09G125900, Manes.15G099000,
Manes.11G013400, Manes.11G112900, Manes.12G111700, Manes.10G001800, Manes.05G193500, Manes.10G012700, Manes.02G067000, Manes.08G048900, Manes.06G148700, Manes.02G084600, Manes.S069600, Manes.15G041600, Manes.08G061000, Manes.07G004000, Manes.08G147800, Manes.17G039200, Manes.03G123800, Manes.15G136500, Manes.15G175700, Manes.01G264500, Manes.15G040300, Manes.05G171100, Manes.08G148000, Manes.10G147600, Manes.13G121200,
Manes.02G147300, Manes.06G055000, Manes.08G025600, Manes.05G068200, Manes.03G190900, Manes.02G050500, Manes.13G021300, Manes.12G077600, Manes.16G030000, Manes.17G057100, Manes.05G194800, Manes.07G122200, Manes.03G148200, Manes.17G047000, Manes.S087500, Manes.12G066200, Manes.02G034900, Manes.07G104400, Manes.08G048300, Manes.09G128100, Manes.11G061500, Manes.01G268000, Manes.S022900, Manes.08G018200, Manes.03G059900,
Manes.16G084100, Manes.14G147500, Manes.05G109900, Manes.09G097000, Manes.09G141700, Manes.06G092500, Manes.04G078800, Manes.14G078500, Manes.09G184000, Manes.12G137900, Manes.08G037800, Manes.17G062000, Manes.14G166400, Manes.14G136600, Manes.16G020500, Manes.S023800, Manes.06G157200, Manes.12G012300, Manes.15G176700, Manes.02G180800, Manes.03G054700, Manes.15G142700, Manes.03G178800, Manes.02G187800, Manes.14G172600,
Manes.14G024700, Manes.06G057300, Manes.07G048400, Manes.11G144600, Manes.16G034700, Manes.16G090600, Manes.14G006600, Manes.11G113200, Manes.15G097400, Manes.06G009400, Manes.09G186500, Manes.18G067000, Manes.13G009600, Manes.11G151700, Manes.12G039700, Manes.18G041100, Manes.06G111200, Manes.16G132600, Manes.11G017400, Manes.14G027700, Manes.17G024500, Manes.01G193500, Manes.06G036700, Manes.01G074600, Manes.12G043900,
Manes.01G105300, Manes.03G118300, Manes.08G144600, Manes.03G111200, Manes.18G099500, Manes.15G134900, Manes.15G128900, Manes.02G195300, Manes.07G006400, Manes.02G006600, Manes.11G077700, Manes.14G152000, Manes.05G139100, Manes.17G017700, Manes.03G139100, Manes.S054400, Manes.09G068500, Manes.01G044300, Manes.18G040600, Manes.07G011600, Manes.04G014700, Manes.06G113600, Manes.02G193100, Manes.S084700, Manes.13G114400,
Manes.16G038700, Manes.02G075000, Manes.05G132400, Manes.14G090600, Manes.15G181300, Manes.15G038800, Manes.04G050700, Manes.01G108600, Manes.06G022200, Manes.03G024200, Manes.08G148800, Manes.05G074300, Manes.18G115800, Manes.17G044400, Manes.11G076600, Manes.04G131700, Manes.05G113700, Manes.18G099400, Manes.07G003700, Manes.02G143800, Manes.12G035800, Manes.15G154600, Manes.16G070400, Manes.12G118300, Manes.10G067500,
Manes.17G028800, Manes.15G162700, Manes.05G118700, Manes.14G137400, Manes.15G147000, Manes.08G136400, Manes.13G015400, Manes.01G049400, Manes.08G132100, Manes.11G020900, Manes.17G060900, Manes.11G027600, Manes.01G003100, Manes.11G159900, Manes.12G078800, Manes.03G127900, Manes.13G090100, Manes.03G029400, Manes.03G115500, Manes.06G044900, Manes.02G166300, Manes.S014100, Manes.01G041800, Manes.17G041300, Manes.18G094600,
Manes.06G022400, Manes.16G087500, Manes.03G191800, Manes.16G113000, Manes.08G128600, Manes.17G087300, Manes.10G004700, Manes.09G176700, Manes.S099800, Manes.07G024100, Manes.15G175900, Manes.04G022300, Manes.15G088400, Manes.11G046700, Manes.S088800, Manes.06G040800, Manes.16G014000, Manes.13G130800, Manes.06G116800, Manes.18G036400, Manes.04G056700, Manes.05G118500, Manes.12G002600, Manes.11G050800, Manes.05G179800,
Manes.05G041600, Manes.08G099400, Manes.12G022900, Manes.08G107000, Manes.05G048000, Manes.15G177400, Manes.01G269100, Manes.16G074100, Manes.06G024400, Manes.18G101300, Manes.08G047400, Manes.08G084100, Manes.02G139400, Manes.17G044200, Manes.02G181500, Manes.11G093900, Manes.04G134800, Manes.07G125100, Manes.10G073800, Manes.08G061300, Manes.07G085900, Manes.09G004500, Manes.05G071600, Manes.18G138000, Manes.09G140500,
Manes.04G015700, Manes.05G172300, Manes.05G041300, Manes.16G067400, Manes.18G085600, Manes.10G140700, Manes.02G215000, Manes.18G020300, Manes.08G024400, Manes.16G027400, Manes.09G097700, Manes.05G002700, Manes.11G124900, Manes.03G089400, Manes.17G092400, Manes.13G058900, Manes.18G035700, Manes.02G155800, Manes.16G113100, Manes.06G141300, Manes.11G081000, Manes.12G155800, Manes.10G145000, Manes.13G152500, Manes.17G070500,
Manes.S047400, Manes.01G203300, Manes.S108200, Manes.13G136800, Manes.17G044800, Manes.09G060000, Manes.15G062100, Manes.14G138400, Manes.09G026800, Manes.02G051800, Manes.08G030600, Manes.10G153400, Manes.01G269400, Manes.15G080800, Manes.05G132500, Manes.18G120300, Manes.07G078000, Manes.06G173100, Manes.10G062900, Manes.02G058000, Manes.03G188200, Manes.05G083700, Manes.08G099200, Manes.07G123000, Manes.06G070900,
Manes.12G083600, Manes.03G182300, Manes.14G018000, Manes.16G042600, Manes.02G150100, Manes.05G069200, Manes.01G226300, Manes.06G010400, Manes.10G095300, Manes.02G044400, Manes.09G142700, Manes.15G034200, Manes.03G029500, Manes.18G016300, Manes.18G029500, Manes.05G089400, Manes.07G079500, Manes.13G147100, Manes.04G165800, Manes.18G090300, Manes.15G163900, Manes.01G123600, Manes.10G007400, Manes.09G126500, Manes.05G051400,
Manes.05G194900, Manes.04G100600, Manes.14G104300, Manes.05G023200, Manes.01G123200, Manes.04G117000, Manes.13G100600, Manes.05G123600, Manes.09G186200, Manes.17G079400, Manes.15G071100, Manes.05G046700, Manes.02G197000, Manes.06G094700, Manes.14G039500, Manes.03G017500, Manes.13G102700, Manes.13G006600, Manes.17G069700, Manes.17G017500, Manes.S024200, Manes.15G030000, Manes.06G016900, Manes.03G021000, Manes.17G008800,
Manes.07G136800, Manes.05G146500, Manes.03G003500, Manes.15G058000, Manes.15G052700, Manes.05G051300, Manes.02G157800, Manes.14G064500, Manes.12G089400, Manes.15G148400, Manes.04G088800, Manes.01G215200, Manes.01G263500, Manes.09G092700, Manes.02G050200, Manes.03G094700, Manes.02G111200, Manes.13G034300, Manes.10G103800, Manes.11G071600, Manes.03G033700, Manes.17G005600, Manes.15G136800, Manes.10G118100, Manes.S057800,
Manes.14G126800, Manes.06G078600, Manes.14G000600, Manes.09G119300, Manes.08G021500, Manes.14G059200, Manes.16G080100, Manes.01G114600, Manes.S055200, Manes.17G107000, Manes.05G044500, Manes.10G120500, Manes.11G127500, Manes.05G042100, Manes.14G111300, Manes.12G029700, Manes.08G104400, Manes.07G031300, Manes.12G048200, Manes.02G180000, Manes.17G040700, Manes.16G097700, Manes.15G133500, Manes.10G051500, Manes.05G194200,
Manes.14G000800, Manes.03G138800, Manes.04G095600, Manes.07G128700, Manes.11G091600, Manes.S024000, Manes.14G100700, Manes.02G122300, Manes.08G040200, Manes.02G191900, Manes.09G133200, Manes.14G015700, Manes.12G079800, Manes.05G084800, Manes.02G184800, Manes.06G172200, Manes.01G214700, Manes.03G192000, Manes.01G164400, Manes.04G000900, Manes.18G098100, Manes.08G148600, Manes.01G141900, Manes.S047800, Manes.08G168900,
Manes.16G031800, Manes.06G006000, Manes.12G036600, Manes.03G172500, Manes.09G136700, Manes.05G112500, Manes.11G075800, Manes.15G140800, Manes.18G109700, Manes.15G025400, Manes.15G071000, Manes.05G066000, Manes.15G054200, Manes.13G130700, Manes.07G030600, Manes.07G088400, Manes.06G167800, Manes.07G099000, Manes.10G140300, Manes.11G119500, Manes.10G136900, Manes.15G106500, Manes.01G206700, Manes.04G108300, Manes.09G104900,
Manes.12G116100, Manes.15G159900, Manes.06G167200, Manes.15G182200, Manes.02G059900, Manes.10G039300, Manes.08G161100, Manes.06G101900, Manes.05G092800, Manes.01G100500, Manes.02G169100, Manes.05G127500, Manes.13G001600, Manes.09G064400, Manes.09G163600, Manes.15G112800, Manes.12G006200, Manes.15G122800, Manes.14G070800, Manes.S056500, Manes.09G019500, Manes.12G140000, Manes.02G193400, Manes.12G030300, Manes.12G151000,
Manes.01G158400, Manes.11G162200, Manes.02G026400, Manes.17G051500, Manes.10G009300, Manes.02G066900, Manes.14G087200, Manes.09G081900, Manes.01G199500, Manes.06G028400, Manes.13G138300, Manes.03G165300, Manes.05G010600, Manes.09G124500, Manes.09G127800, Manes.14G066900, Manes.05G040300, Manes.06G157500, Manes.13G058700, Manes.05G178500, Manes.02G025000, Manes.06G019400, Manes.15G056900, Manes.10G042400, Manes.03G112500,
Manes.05G079700, Manes.18G056000, Manes.12G023100, Manes.03G195500, Manes.17G092500, Manes.16G116200, Manes.01G262200, Manes.S055300, Manes.09G127200, Manes.01G102900, Manes.18G089300, Manes.02G048900, Manes.05G198200, Manes.15G033800, Manes.10G124900, Manes.07G014000, Manes.02G165400, Manes.18G082800, Manes.12G026900, Manes.02G193700, Manes.01G029400, Manes.10G120000, Manes.12G113600, Manes.11G012000, Manes.10G000200,
Manes.02G165800, Manes.04G121900, Manes.16G136000, Manes.17G060000, Manes.05G053400, Manes.04G015000, Manes.11G054200, Manes.02G222500, Manes.11G095500, Manes.17G053900, Manes.01G158800, Manes.15G120900, Manes.11G042300, Manes.01G103600, Manes.14G017000, Manes.05G134800, Manes.15G069800, Manes.12G140500, Manes.01G216900, Manes.17G071800, Manes.16G003300, Manes.S021100, Manes.04G103500

Regulon: Manes.12G095300 targets
